Organism: Pseudidiomarina donghaiensis. Proteins placed by automatic annotation (unreviewed entries).

Sub-pathway: 7,8-dihydroneopterin triphosphate from GTP
Step 1 of 1: GTP cyclohydrolase I (EC 3.5.4.16). Genes: folE2 (CWE24_01640, A0A432XMS0)
  GTP + H2O = 7,8-dihydroneopterin 3'-triphosphate + formate + H(+) [RHEA:17473]

Pathway: 7,8-dihydroneopterin triphosphate biosynthesis (cofactor biosynthesis) in Pseudidiomarina donghaiensis.
